sucrose biosynthesis I (from photosynthesis)

Organism: Linum usitatissimum
Source: FlaxCyc enzyme list, placed on PMN pathways by enzyme name (computationally predicted pathway/genome database)

Identifier: SUCSYN-PWY
Synonyms: sucrose biosynthesis I (from Calvin cycle intermediates); sucrose biosynthesis I
Pathway class: Sucrose Biosynthesis
Sub-pathways: UDP-α-D-glucose biosynthesis I
Linked pathways: glycerone phosphate -> Calvin-Benson-Bassham cycle; 3-phospho-D-glycerate -> Calvin-Benson-Bassham cycle
Expected taxonomic range: Cyanobacteriota; Viridiplantae
Evidence in the reference record: experimental
References: PMID 21253566, 15012202

Summary (from the reference record of this pathway):
Triose phosphate, the product of photosynthetic carbon fixation, is transported from the chloroplast into the cytoplasm. In the cytoplasm, it is transformed to hexose phosphate by enzymes of the gluconeogenesis pathway. These hexoses are used in sucrose biosynthesis in the cytoplasm. Sucrose is thus the principal product of carbon fixation during photosynthesis. It is the form in which most fixed organic carbon is translocated from photosynthetic tissue to non-photosynthetic organs. Sucrose provides substrates for storage glycosides such as starch and fructans. Storage glycosides including sucrose are mobilized and utilized during seed germination and plant growth. The last step of sucrose biosynthesis involves the enzymatic reaction of either sucrose-6-phosphate phosphorylase, or sucrose synthase. The latter one was speculated not to be the case in vivo. Under most physiological conditions, sucrose synthase is usually assigned a role in sucrose cleavage rather than its synthesis.

Reactions in order:
1. 3-phospho-D-glycerate + ATP <=> 3-phospho-D-glyceroyl phosphate + ADP (EC 2.7.2.3; PHOSGLYPHOS-RXN)
   enzyme: phosphoglycerate kinase, encoded by LUS10031743.G, LUS10031744.G, LUS10031167.G, LUS10031168.G
2. H+ + 3-phospho-D-glyceroyl phosphate + NADH <=> D-glyceraldehyde 3-phosphate + phosphate + NAD+ (EC 1.2.1.12; GAPOXNPHOSPHN-RXN)
   enzyme: glyceraldehyde-3-phosphate dehydrogenase, encoded by LUS10016033.G, LUS10022332.G, LUS10009602.G, LUS10012591.G, LUS10000872.G, LUS10011375.G, LUS10015826.G, LUS10041502.G, LUS10032071.G, LUS10014603.G, LUS10036976.G, LUS10006435.G, LUS10033306.G, LUS10012243.G
3. glycerone phosphate + D-glyceraldehyde 3-phosphate <=> β-D-fructofuranose 1,6-bisphosphate (EC 4.1.2.13; F16ALDOLASE-RXN)
   enzyme: fructose-bisphosphate aldolase, encoded by LUS10013477.G, LUS10027717.G, LUS10014373.G, LUS10031088.G, LUS10005849.G, LUS10005850.G, LUS10032956.G, LUS10023870.G, LUS10035571.G, LUS10008754.G, LUS10007940.G, LUS10035247.G, LUS10034619.G, LUS10035473.G
4. β-D-fructofuranose 1,6-bisphosphate + H2O => β-D-fructofuranose 6-phosphate + phosphate (EC 3.1.3.11; F16BDEPHOS-RXN; location: periplasm (sensu Gram-negative Bacteria), cytosol)
   enzyme: fructose-1,6-bisphosphatase, encoded by LUS10007061.G, LUS10020433.G, LUS10027748.G, LUS10017195.G, LUS10018885.G, LUS10035545.G, LUS10015164.G, LUS10028580.G, LUS10021115.G
5. β-D-fructofuranose 6-phosphate <=> α-D-glucose 6-phosphate (EC 5.3.1.9; PGLUCISOM-RXN)
   enzyme: glucose-6-phosphate isomerase, encoded by LUS10007154.G, LUS10015959.G, LUS10010808.G, LUS10000767.G
[UDP-α-D-glucose biosynthesis I]
6. D-glucopyranose 6-phosphate <=> α-D-glucopyranose 1-phosphate (EC 5.4.2.2; PHOSPHOGLUCMUT-RXN)
   enzyme: phosphoglucomutase, encoded by LUS10040402.G, LUS10027400.G, LUS10003712.G, LUS10021777.G, LUS10023518.G, LUS10031669.G, LUS10001596.G, LUS10034595.G, LUS10015835.G
7. α-D-glucopyranose 1-phosphate + UTP + H+ <=> UDP-α-D-glucose + diphosphate (EC 2.7.7.64, 2.7.7.9; GLUC1PURIDYLTRANS-RXN)
   no enzyme is linked to this step in the database
8. UDP-α-D-glucose + β-D-fructofuranose 6-phosphate => sucrose 6F-phosphate + UDP + H+ (EC 2.4.1.14; SUCROSE-PHOSPHATE-SYNTHASE-RXN)
   enzyme: sucrose phosphate synthase, encoded by LUS10016657.G, LUS10008056.G, LUS10041041.G, LUS10022570.G, LUS10006183.G, LUS10006185.G, LUS10006184.G, LUS10006186.G, LUS10038119.G
   follows step 4
9. sucrose 6F-phosphate + H2O => sucrose + phosphate (EC 3.1.3.24; SUCROSE-PHOSPHATASE-RXN)
   enzyme: sucrose phosphate phosphatase, encoded by LUS10015995.G, LUS10005654.G, LUS10012284.G

Genes (66): LUS10031743.G, LUS10031744.G, LUS10031167.G, LUS10031168.G, LUS10016033.G, LUS10022332.G, LUS10009602.G, LUS10012591.G, LUS10000872.G, LUS10011375.G, LUS10015826.G, LUS10041502.G, LUS10032071.G, LUS10014603.G, LUS10036976.G, LUS10006435.G, LUS10033306.G, LUS10012243.G, LUS10013477.G, LUS10027717.G, LUS10014373.G, LUS10031088.G, LUS10005849.G, LUS10005850.G, LUS10032956.G, LUS10023870.G, LUS10035571.G, LUS10008754.G, LUS10007940.G, LUS10035247.G, LUS10034619.G, LUS10035473.G, LUS10007061.G, LUS10020433.G, LUS10027748.G, LUS10017195.G, LUS10018885.G, LUS10035545.G, LUS10015164.G, LUS10028580.G, LUS10021115.G, LUS10007154.G, LUS10015959.G, LUS10010808.G, LUS10000767.G, LUS10040402.G, LUS10027400.G, LUS10003712.G, LUS10021777.G, LUS10023518.G, LUS10031669.G, LUS10001596.G, LUS10034595.G, LUS10015835.G, LUS10016657.G, LUS10008056.G, LUS10041041.G, LUS10022570.G, LUS10006183.G, LUS10006185.G, LUS10006184.G, LUS10006186.G, LUS10038119.G, LUS10015995.G, LUS10005654.G, LUS10012284.G
